CARD16: predicted functional interactions
Reactome functional interaction network. Organism: Homo sapiens.

CARD16 has a predicted functional interaction (classifier score) with CARD17P (0.90), CASP1 (0.95).